Glutathione biosynthesis in Christiangramia fulva

Class: Sulfur metabolism. Proteins placed by automatic annotation (unreviewed entries).

Sub-pathway: glutathione from L-cysteine and L-glutamate
Step 2 of 2: glutathione synthase (EC 6.3.2.3). Genes: gshB (C7S20_13635, A0A2R3Z7F1)
  gamma-L-glutamyl-L-cysteine + glycine + ATP = glutathione + ADP + phosphate + H(+) [RHEA:13557]
